Coenzyme metabolism > prenylquinone biosynthesis > accessory protein activities > ABC1-type kinase (COQ8)
Elaeis guineensis, MapMan bin assignment (PLAZA 5.0)

Identifier: 7.8.5.2
Parent bin: Coenzyme metabolism > prenylquinone biosynthesis > accessory protein activities

Genes assigned to this bin (1):
- p5.00_sc00010_p0005
